Folate biosynthesis in Gramella forsetii KT0803
Subsystem of EMBL GEMs Gramella forsetii KT0803, a genome-scale metabolic model of Gramella forsetii KT0803. It holds 3 reactions and 2 genes.
The model file names no subsystems; reactions are grouped by the subsystem or pathway that their identifiers have in BiGG, VMH, KEGG or MetaCyc, so a group may be only a fragment of its pathway.

- Dihydroneopterin => Glycolaldehyde + 2 Amino 4 hydroxy 6 hydroxymethyl 7 8 dihydropteridine in the cytosol. Dihydroneopterin aldolase, encoded by WP_011711153.1.
- 4-Aminobenzoate + 2 Amino 4 hydroxy 6 hydroxymethyl 7 8 dihydropteridine => Dihydropteroate + H2O in the cytosol. Dihydropteroate synthase, encoded by WP_011708351.1.
- Chorismate + Ammonium => 4-amino-4-deoxychorismate + H2O in the cytosol. PABB (EC 2.6.1.85), no gene assigned.

Genes: WP_011711153.1, WP_011708351.1